Organism: Trochodendron aralioides
Source: MapMan bin assignment (PLAZA 5.0)

Genes assigned to this bin (1):
- TAR375G0972

MapMan bin: Protein translocation > endoplasmic reticulum > GET post-translational insertion system > component GET3
Identifier: 23.3.2.1
Parent bin: Protein translocation > endoplasmic reticulum > GET post-translational insertion system
